Organism: Triticum dicoccoides
Source: MapMan bin assignment (PLAZA 5.0)

Genes assigned to this bin (2):
- TRIDC4BG038270
- TRIDC4AG012130

MapMan bin: RNA processing > pre-mRNA splicing > U2-type-intron-specific major spliceosome > U2 small nuclear ribonucleoprotein particle (snRNP) > splicing factor 3A complex > component SF3A2
Identifier: 16.2.1.2.3.2
Parent bin: RNA processing > pre-mRNA splicing > U2-type-intron-specific major spliceosome > U2 small nuclear ribonucleoprotein particle (snRNP) > splicing factor 3A complex
